# Chromatin organisation > histone chaperone activities > CAF1 histone chaperone complex > component CAF1b/FAS2

Organism: Miscanthus sinensis
Source: MapMan bin assignment (PLAZA 5.0)

Genes assigned to this bin (2):
- Misin13G001300
- MisinT441600

Identifier: 12.2.1.2
Parent bin: Chromatin organisation > histone chaperone activities > CAF1 histone chaperone complex
